Pathway: Apoptosis - multiple species - Formica exsecta (narrow-headed ant)
KEGG pathway fex04215
Organism: Formica exsecta (narrow-headed ant) (Eukaryotes > Animals > Insects > Hymenoptera)
The steps and any description are KEGG's general ones. This genome's genes are matched to them by orthology.
Class: Cellular Processes > Cell growth and death

Apoptosis is an evolutionarily conserved process used by multicellular organisms to developmentally regulate cell number or to eliminate cells that are potentially detrimental to the organism. The major players are caspases, caspase inhibitors, members of the Bcl-2 family of pro- and anti-apoptotic proteins and adaptors of the Ced-4/APAF-1 type. Mammals, by comparison with Caenorhabditis and Drosophila, exhibit highly complex extrinsic and intrinsic pathways for apoptosis induction. However, recent analyses of whole genome sequences from cnidarians (e.g. Hydra) suggest that the caspase and Bcl-2 families were already highly complex in cnidarians and that Caenorhabditis and Drosophila lost many of the genes involved in apoptosis.

## Interactions and regulation (reference wiring, genes placed by orthology)
Key: -> activation, -| inhibition, => induced expression, =| repressed expression, --- binding, -+- dissociation, ..> indirect effect, -/- lost interaction, ... state change.
Fadd -> Dredd
Dredd -> 115236258 [CASP7]/115236718 [CASP7]
HtrA2 -| Diap2/Det/115241113 [XIAP]
Diap2/Det/115241113 [XIAP] -| 115236258 [CASP7]/115236718 [CASP7]
CytC/115237607 [CYC] -> Dark
wgn -> bsk (indirect effect)
bsk -> Dark (indirect effect)
Dark -> Dronc
Dronc -> 115236258 [CASP7]/115236718 [CASP7]; 115237087 [DCP1]
115236636 [BIRC7_8]/115241112 [BIRC7_8]/115241160 [BIRC7_8] -| 115236258 [CASP7]/115236718 [CASP7]; 115237087 [DCP1]
115236636 [BIRC7_8]/115241112 [BIRC7_8]/115241160 [BIRC7_8] -| Dronc (ubiquitination)

## Genes
Fadd (115233437): fas-associated death domain protein isoform X1 [K02373]
Dredd (115238151): caspase-8-like isoform X1 [K04398; EC 3.4.22.61]
115236258: caspase-1-like isoform X1 [K04397; EC 3.4.22.60]
115236718: caspase-1-like [K04397; EC 3.4.22.60]
115237995: bcl-2-like protein 1 [K04570]
115238016: bcl-2-like protein 1 [K04570]
115237607: cytochrome c-like [K08738]
CytC (115243016): cytochrome c-2 [K08738]
Dark (115242566): uncharacterized protein LOC115242566 isoform X1 [K02084]
HtrA2 (115243091): serine protease HTRA2, mitochondrial isoform X1 [K08669; EC 3.4.21.108]
Diap2 (115241158): death-associated inhibitor of apoptosis 2-like [K16060]
115241113: E3 ubiquitin-protein ligase XIAP-like [K04725; EC 2.3.2.27]
Det (115233443): baculoviral IAP repeat-containing protein 5-like [K08731]
wgn (115243533): tumor necrosis factor receptor superfamily member wengen [K16679]
bsk (115235148): stress-activated protein kinase JNK isoform X1 [K04440; EC 2.7.11.24]
Dronc (115233805): caspase Dronc-like isoform X1 [K20009; EC 3.4.22.-]
115237087: caspase-1-like isoform X1 [K20008; EC 3.4.22.-]
115236636: death-associated inhibitor of apoptosis 1-like [K16061]
115241112: baculoviral IAP repeat-containing protein 7-A-like [K16061]
115241160: E3 ubiquitin-protein ligase XIAP-like isoform X1 [K16061]
Atg6 (115234397): beclin-1-like protein isoform X1 [K08334]
Bruce (115237663): LOW QUALITY PROTEIN: baculoviral IAP repeat-containing protein 6-like [K10586; EC 2.3.2.23]
115241162: E3 ubiquitin-protein ligase XIAP-like
